# RNA processing > pre-mRNA splicing > U6-associated LSm accessory ribonucleoprotein complex > component LSm4

Organism: Erigeron canadensis
Source: MapMan bin assignment (PLAZA 5.0)

Genes assigned to this bin (1):
- ECA248G3217

Identifier: 16.2.3.4
Parent bin: RNA processing > pre-mRNA splicing > U6-associated LSm accessory ribonucleoprotein complex
